# Cell cycle organisation > cell cycle control > cyclin-dependent regulation > cyclin activities > cyclin (CYCB)

Organism: Populus trichocarpa
Source: MapMan bin assignment (PLAZA 5.0)

Genes assigned to this bin (10):
LOC7460673, LOC7463872, LOC7464073, LOC7464555, LOC7474574, LOC7474902, LOC7475040, LOC7479656, LOC7480452, LOC7494697

Identifier: 13.1.1.1.2
Parent bin: Cell cycle organisation > cell cycle control > cyclin-dependent regulation > cyclin activities
